FMN biosynthesis in Prevotella multiformis DSM 16608

Class: Cofactor biosynthesis. Proteins placed by automatic annotation (unreviewed entries).

Sub-pathway: FMN from riboflavin (ATP route)
Step 1 of 1: riboflavin kinase (EC 2.7.1.26); FAD synthase (EC 2.7.7.2). Genes: ribF (HMPREF9141_1890, F0F8H3)
  riboflavin + ATP = FMN + ADP + H(+) [RHEA:14357]
  FMN + ATP + H(+) = FAD + diphosphate [RHEA:17237]
